Phenylalanine, tyrosine and tryptophan biosynthesis - Flagellimonas sp. CMM7
KEGG pathway flb00400
Organism: Flagellimonas sp. CMM7 (Prokaryotes > Bacteria > Bacteroidota > Flagellimonas)
Derived from the reference map by orthology, which does not show that the pathway is active here.
Class: Metabolism > Amino acid metabolism

[Tryptophan biosynthesis, chorismate => tryptophan (module M00023, complete in this genome)]
1. Chorismate => Anthranilate. Chorismate + Ammonia <=> Anthranilate + Pyruvate + H2O (R00985, EC 4.1.3.27). Catalysed by anthranilate synthase component I: LV704_03185; anthranilate synthase component II: LV704_03190. Alternatively: Chorismate + L-Glutamine <=> Anthranilate + Pyruvate + L-Glutamate (R00986, EC 4.1.3.27). Catalysed by anthranilate synthase component I: LV704_03185; anthranilate synthase component II: LV704_03190.
2. Anthranilate <=> N-(5-Phospho-D-ribosyl)anthranilate. N-(5-Phospho-D-ribosyl)anthranilate + Diphosphate <=> Anthranilate + 5-Phospho-alpha-D-ribose 1-diphosphate (R01073, EC 2.4.2.18). Catalysed by anthranilate phosphoribosyltransferase: trpD (LV704_03195).
3. N-(5-Phospho-D-ribosyl)anthranilate <=> 1-(2-Carboxyphenylamino)-1-deoxy-D-ribulose 5-phosphate (R03509, EC 5.3.1.24). Catalysed by phosphoribosylanthranilate isomerase: LV704_03205.
4. 1-(2-Carboxyphenylamino)-1-deoxy-D-ribulose 5-phosphate <=> Indoleglycerol phosphate. 1-(2-Carboxyphenylamino)-1-deoxy-D-ribulose 5-phosphate <=> Indoleglycerol phosphate + CO2 + H2O (R03508, EC 4.1.1.48). Catalysed by indole-3-glycerol phosphate synthase: trpC (LV704_03200).
5. Indoleglycerol phosphate <=> L-Tryptophan. L-Serine + Indoleglycerol phosphate <=> L-Tryptophan + D-Glyceraldehyde 3-phosphate + H2O (R02722, EC 4.2.1.20). Catalysed by tryptophan synthase alpha chain: trpA (LV704_03215); tryptophan synthase beta chain: trpB (LV704_03210).

[Shikimate pathway, phosphoenolpyruvate + erythrose-4P => chorismate (module M00022, partly present)]
1. Phosphoenolpyruvate + D-Erythrose 4-phosphate => 2-Dehydro-3-deoxy-D-arabino-heptonate 7-phosphate. Reaction R01826. No gene is listed for this step.
2. 2-Dehydro-3-deoxy-D-arabino-heptonate 7-phosphate => 3-Dehydroquinate. 2-Dehydro-3-deoxy-D-arabino-heptonate 7-phosphate <=> 3-Dehydroquinate + Orthophosphate (R03083, EC 4.2.3.4). Catalysed by 3-dehydroquinate synthase: aroB (LV704_18780).
3. 3-Dehydroquinate <=> 3-Dehydroshikimate. 3-Dehydroquinate <=> 3-Dehydroshikimate + H2O (R03084, EC 4.2.1.10). Catalysed by 3-dehydroquinate dehydratase II: aroQ (LV704_01445).
4. 3-Dehydroshikimate <=> Shikimate. Reaction R02413. No gene is listed for this step.
5. Shikimate => Shikimate 3-phosphate. ATP + Shikimate <=> ADP + Shikimate 3-phosphate (R02412, EC 2.7.1.71). Catalysed by shikimate kinase: LV704_01905.
6. Shikimate 3-phosphate <=> 5-O-(1-Carboxyvinyl)-3-phosphoshikimate. Phosphoenolpyruvate + Shikimate 3-phosphate <=> Orthophosphate + 5-O-(1-Carboxyvinyl)-3-phosphoshikimate (R03460, EC 2.5.1.19). Catalysed by 3-phosphoshikimate 1-carboxyvinyltransferase: LV704_04225.
7. 5-O-(1-Carboxyvinyl)-3-phosphoshikimate => Chorismate. 5-O-(1-Carboxyvinyl)-3-phosphoshikimate <=> Chorismate + Orthophosphate (R01714, EC 4.2.3.5). Catalysed by chorismate synthase: aroC (LV704_17495).

[Phenylalanine biosynthesis, chorismate => phenylpyruvate => phenylalanine (module M00024, partly present)]
1. Chorismate <=> Prephenate (R01715, EC 5.4.99.5). Catalysed by chorismate mutase: LV704_04270.
2. Prephenate => Phenylpyruvate. Prephenate <=> Phenylpyruvate + H2O + CO2 (R01373, EC 4.2.1.51). Catalysed by prephenate dehydratase: LV704_04285.
3. Phenylpyruvate <=> L-Phenylalanine. L-Phenylalanine + 2-Oxoglutarate <=> Phenylpyruvate + L-Glutamate (R00694, EC 2.6.1.1, 2.6.1.9). Catalysed by aspartate aminotransferase: LV704_03385, LV704_03715; histidinol-phosphate aminotransferase: hisC (LV704_05120), LV704_17130, hisC (LV704_18635).

[Tyrosine biosynthesis, chorismate => HPP => tyrosine (module M00025, partly present)]
1. Chorismate <=> Prephenate. Reaction R01715 (LV704_04270), as in step 1 of module M00024.
2. Prephenate <=> 3-(4-Hydroxyphenyl)pyruvate. Prephenate + NAD+ <=> 3-(4-Hydroxyphenyl)pyruvate + CO2 + NADH + H+ (R01728, EC 1.3.1.12). Catalysed by prephenate dehydrogenase: LV704_04275.
3. 3-(4-Hydroxyphenyl)pyruvate <=> L-Tyrosine. L-Tyrosine + 2-Oxoglutarate <=> 3-(4-Hydroxyphenyl)pyruvate + L-Glutamate (R00734, EC 2.6.1.1, 2.6.1.9). Catalysed by aspartate aminotransferase: LV704_03385, LV704_03715; histidinol-phosphate aminotransferase: hisC, LV704_17130.

[Further reactions]
L-Arogenate => L-Phenylalanine. L-Arogenate <=> L-Phenylalanine + H2O + CO2 (R00691, EC 4.2.1.51). Catalysed by prephenate dehydratase: LV704_04285.
Indoleglycerol phosphate <=> Indole. Indoleglycerol phosphate <=> Indole + D-Glyceraldehyde 3-phosphate (R02340, EC 4.2.1.20). Catalysed by tryptophan synthase alpha chain: trpA; tryptophan synthase beta chain: trpB.
Indole => L-Tryptophan. L-Serine + Indole <=> L-Tryptophan + H2O (R00674, EC 4.2.1.20). Catalysed by tryptophan synthase alpha chain: trpA; tryptophan synthase beta chain: trpB.
L-Phenylalanine => L-Tyrosine. Tetrahydrobiopterin + L-Phenylalanine + Oxygen <=> Dihydrobiopterin + L-Tyrosine + H2O (R01795, EC 1.14.16.1). Catalysed by phenylalanine-4-hydroxylase: LV704_11830.

[Modules complete in this genome]
Tryptophan biosynthesis, chorismate => tryptophan (M00023)
